NAD(+) biosynthesis in Streptococcus agalactiae 2603V/R

Class: Cofactor biosynthesis. Proteins placed by automatic annotation (unreviewed entries).

Sub-pathway: nicotinate D-ribonucleotide from nicotinate
Step 1 of 1: nicotinate phosphoribosyltransferase (EC 6.3.4.21). Genes: SAG0295 (Q8E1Q8)
  5-phospho-alpha-D-ribose 1-diphosphate + nicotinate + ATP + H2O = nicotinate beta-D-ribonucleotide + ADP + phosphate + diphosphate [RHEA:36163]

Sub-pathway: deamido-NAD(+) from nicotinate D-ribonucleotide
Step 1 of 1: nicotinate-nucleotide adenylyltransferase (EC 2.7.7.18). Genes: nadD (SAG1662, Q8DY31)
  nicotinate beta-D-ribonucleotide + ATP + H(+) = deamido-NAD(+) + diphosphate [RHEA:22860]
